Organism: Lactuca sativa
Source: MapMan bin assignment (PLAZA 5.0)

Genes assigned to this bin (1):
- Lsat_1_v5_gn_7_116120

MapMan bin: Photosynthesis > photophosphorylation > photosystem II > PS-II complex > component PsbR
Identifier: 1.1.1.2.8
Parent bin: Photosynthesis > photophosphorylation > photosystem II > PS-II complex
